# Protein modification > lipidation > glycophosphatidylinositol (GPI) anchor addition > GPI remodeling > ethanolamine phosphate transferase (PGAP5)

Organism: Manihot esculenta
Source: MapMan bin assignment (MapMan store resource 540)

Genes assigned to this bin (1):
- LOC110626844 (uncharacterized protein C630.12)

Identifier: 18.3.4.3.1
Parent bin: Protein modification > lipidation > glycophosphatidylinositol (GPI) anchor addition > GPI remodeling
